TCA cycle in Methanolobus zinderi DSM 21339

Genome GCF_013388255.1 (Euryarchaeota); 10 of 16 orthologous groups present.

- GltA, Citrate synthase (COG0372; EC 2.3.3.16): HWN40_RS05760 (WP_176964840.1, 365 aa)
  oxaloacetate + acetyl-CoA + H2O = citrate + CoA + H(+)
- AcnA, Aconitase A (COG1048; EC 4.2.1.3): HWN40_RS05755 (WP_176964839.1, 926 aa)
  citrate = D-threo-isocitrate
- IcdM, Isocitrate dehydrogenase (COG2838; EC 1.1.1.42): HWN40_RS03310 (WP_176964421.1, 741 aa)
  D-threo-isocitrate + NADP(+) = 2-oxoglutarate + CO2 + NADPH
- LeuB, Isocitrate dehydrogenase (COG0473; EC 1.1.1.42): HWN40_RS10585 (WP_176965697.1, 336 aa), HWN40_RS12590 (WP_176966058.1, 375 aa)
  D-threo-isocitrate + NADP(+) = 2-oxoglutarate + CO2 + NADPH
- SdhA, Succinate dehydrogenase, flavoprotein subunit (COG1053; EC 1.3.5.1): HWN40_RS07480 (WP_176965147.1, 558 aa)
  a quinone + succinate = fumarate + a quinol
- SdhB/FrdB, Succinate dehydrogenase, Fe-S protein subunit (COG0479; EC 1.3.5.1): HWN40_RS07485 (WP_176965148.1, 249 aa)
  a quinone + succinate = fumarate + a quinol
- TtdA, Fumarate hydratase class I, N-terminal domain (COG1951; EC 4.2.1.2): HWN40_RS04465 (WP_176964616.1, 278 aa)
  (S)-malate = fumarate + H2O
- FumA, Fumarate hydratase class I, C-terminal domain (COG1838; EC 4.2.1.2): HWN40_RS04460 (WP_176964615.1, 192 aa)
  (S)-malate = fumarate + H2O
- FumC, Fumarase hydratase, class II (COG0114; EC 4.2.1.2): HWN40_RS07475 (WP_176965146.1, 462 aa)
  (S)-malate = fumarate + H2O
- Mdh, Malate dehydrogenase (COG0039; EC 1.1.1.37): HWN40_RS11450 (WP_176965856.1, 304 aa)
  (S)-malate + NAD(+) = oxaloacetate + NADH + H(+)
Not found in this genome: AcnB (COG1049), Icd (COG0538), SucA (COG0567), SucD (COG0074), SucC (COG0045), AllD (COG2055)
